One subsystem of 2060067.5 (emmamglass/ProbioticsAndWomensHealth), a genome-scale metabolic model of Chimaeribacter californicus: 19 reactions and 35 genes.
The model file names no subsystems; reactions are grouped by the subsystem or pathway that their identifiers have in BiGG, VMH, KEGG or MetaCyc, so a group may be only a fragment of its pathway.
Identifiers like smaf:D781_0754 are KEGG genes, often of other species, which seem to stand in for this genome's matching genes.

1. NAD diphosphatase, EC 3.6.1.22, 3.6.1.9
   H2O + NAD => Nicotinamide ribonucleotide + AMP + 2 H+  (cytosol)
   Genes: mpa:MAP_3299c or smaf:D781_0754 or eame:GXP68_19740

2. Nicotinamide ribonucleotide phosphohydrolase, EC 3.1.3.5
   H2O + Nicotinamide ribonucleotide <=> N-Ribosylnicotinamide + Phosphate  (cytosol)
   Genes: bln:Blon_2163 or srr:SerAS9_4706 or sfg:AV650_10100 or yps:YPTB0773 or bcv:Bcav_0364 or bana:BARAN1_0251 or acel:acsn021_34180

3. N-ribosylnicotinamide ribohydrolase, EC 3.2.2.-, 3.2.2.1
   H2O + N-Ribosylnicotinamide => Nicotinamide + beta-D-Ribofuranose + H+  (cytosol)
   Genes: css:Cst_c23330 or tci:A7K98_04150 or bju:BJ6T_50180

4. Nicotinamidase, EC 3.5.1.19, 3.5.1.4
   H2O + Nicotinamide <=> Niacin + NH3  (cytosol)
   Genes: sfo:Z042_00520 or izh:FEM41_15935 or amo:Anamo_1011

5. Nicotinate D-ribonucleoside:orthophosphate ribosyltransferase, EC 2.4.2.1
   Nicotinate D-ribonucleoside + Phosphate <=> H+ + Niacin + Ribose 1-phosphate  (cytosol)
   Genes: yru:BD65_2478 or apv:Apar_0977

6. Nicotinate Phosphoribosyltransferase, EC 2.4.2.11
   PPi + Nicotinate ribonucleotide <=> PRPP + Niacin  (cytosol)
   Genes: spe:Spro_1732 or aaxa:NCTC10138_01451

7. N-Ribosylnicotinamide:orthophosphate ribosyltransferase, EC 2.4.2.1
   Phosphate + N-Ribosylnicotinamide <=> H+ + Nicotinamide + Ribose 1-phosphate  (cytosol)
   Genes: yru:BD65_2478 or apv:Apar_0977

8. ATP:N-ribosylnicotinamide 5'-phosphotransferase, EC 2.7.1.22
   ATP + N-Ribosylnicotinamide <=> ADP + H+ + Nicotinamide ribonucleotide  (cytosol)
   Genes: raq:Rahaq2_3912

9. Nicotinamide-D-ribonucleotide amidohydrolase, EC 3.5.1.42
   H2O + Nicotinamide ribonucleotide <=> NH3 + Nicotinate ribonucleotide  (cytosol)
   Genes: raq:Rahaq2_0715 or sse:Ssed_4280 or panp:PSNIH2_18440

10. Deamino-NAD+ nucleotidohydrolase, EC 3.6.1.22, 3.6.1.9
   Deamido-NAD + H2O <=> Nicotinate ribonucleotide + AMP + 2 H+  (cytosol)
   Genes: mpa:MAP_3299c or smaf:D781_0754 or eame:GXP68_19740

11. Nicotinate D-ribonucleotide phosphohydrolase, EC 3.1.3.5
   H2O + Nicotinate ribonucleotide => Nicotinate D-ribonucleoside + Phosphate  (cytosol)
   Genes: bln:Blon_2163 or srr:SerAS9_4706 or sfg:AV650_10100 or yps:YPTB0773 or bcv:Bcav_0364 or bana:BARAN1_0251 or acel:acsn021_34180

12. Atp:Nicotinamide-Nucleotide Adenylyltransferase, Nucleus, EC 2.7.7.1, 2.7.7.18
   ATP + Nicotinate ribonucleotide => PPi + Deamido-NAD  (cytosol)
   Genes: yma:DA391_15910 or gdj:Gdia_1083 or raq:Rahaq2_3912

13. Nad(+) Synthase (Glutamine-Hydrolysing), EC 6.3.5.1
   H2O + ATP + L-Glutamine + Deamido-NAD => NAD + PPi + AMP + L-Glutamate + 2 H+  (cytosol)
   Genes: lhk:LHK_01269

14. Nad(+) Synthetase, EC 6.3.1.5, 6.3.5.1
   ATP + NH3 + Deamido-NAD => NAD + PPi + AMP + 2 H+  (cytosol)
   Genes: ccon:AFK62_08340

15. Atp:Nicotinamide-Nucleotide Adenylyltransferase, Nucleus, EC 2.7.7.1, 2.7.7.18
   ATP + Nicotinamide ribonucleotide <=> NAD + PPi  (cytosol)
   Genes: yma:DA391_15910 or gdj:Gdia_1083 or raq:Rahaq2_3912

16. L-Aspartate Oxidase, EC 1.4.3.16
   O2 + L-Aspartate => Iminoaspartate + H2O2  (cytosol)
   Genes: sfw:WN53_01035

17. Quinolinate Synthase, EC 2.5.1.72
   Glycerone-phosphate + Iminoaspartate => Quinolinate + 2 H2O + Phosphate + H+  (cytosol)
   Genes: sfj:SAMEA4384070_1340 or saga:M5M_19155

18. Nad(P)(+) Transhydrogenase (B-Specific), EC 1.6.1.1, 1.6.1.2, 1.6.1.3
   NAD + NADPH <=> NADH + NADP  (cytosol)
   Genes: yew:CH47_1512 or rah:Rahaq_4294 or sfj:SAMEA4384070_2622

19. Rxnbwi-19.X, EC 2.7.1.23
   ATP + NAD <=> NADP + ADP + H+  (cytosol)
   Genes: yru:BD65_1097

Genes: mpa:MAP_3299c, smaf:D781_0754, eame:GXP68_19740, bln:Blon_2163, srr:SerAS9_4706, sfg:AV650_10100, yps:YPTB0773, bcv:Bcav_0364, bana:BARAN1_0251, acel:acsn021_34180, css:Cst_c23330, tci:A7K98_04150, bju:BJ6T_50180, sfw:WN53_01035, sfj:SAMEA4384070_1340, saga:M5M_19155, sfo:Z042_00520, izh:FEM41_15935, amo:Anamo_1011, raq:Rahaq2_0715, sse:Ssed_4280, panp:PSNIH2_18440, yma:DA391_15910, gdj:Gdia_1083, raq:Rahaq2_3912, yew:CH47_1512, rah:Rahaq_4294, sfj:SAMEA4384070_2622, yru:BD65_2478, apv:Apar_0977, lhk:LHK_01269, spe:Spro_1732, aaxa:NCTC10138_01451, ccon:AFK62_08340, yru:BD65_1097

Subsystem: Nicotinate and nicotinamide metabolism